Spermidine biosynthesis in Streptomyces montanus

Class: Amine and polyamine biosynthesis. Proteins placed by automatic annotation (unreviewed entries).

Sub-pathway: spermidine from putrescine
Step 1 of 1: spermidine synthase (EC 2.5.1.16). Genes: speE (FE633_43965, A0A5R9FBZ5)
  S-adenosyl 3-(methylsulfanyl)propylamine + putrescine = S-methyl-5'-thioadenosine + spermidine + H(+) [RHEA:12721]
